Tetrahydrobiopterin biosynthesis in Plasmodium gallinaceum

Class: Cofactor biosynthesis. Proteins placed by automatic annotation (unreviewed entries).

Other members. Genes: PGAL8A_00156500 (A0A1J1GN18)
